# Pentose and glucuronate interconversions - Marinilactibacillus sp. 15R
KEGG pathway marr00040
Organism: Marinilactibacillus sp. 15R (Prokaryotes > Bacteria > Bacilli > Marinilactibacillus)
Projected from a reference pathway through KEGG orthologs, so not all of it need apply to this organism.
Class: Metabolism > Carbohydrate metabolism

## Reactions
- UDP-glucose <=> UDP-glucuronate. UDP-glucose + H2O + 2 NAD+ <=> UDP-glucuronate + 2 NADH + 2 H+ (R00286, EC 1.1.1.22). Catalysed by UDPglucose 6-dehydrogenase: BKP56_11515.
- Xylitol <=> D-Xylulose. Xylitol + NAD+ <=> D-Xylulose + NADH + H+ (R01896, EC 1.1.1.14). Catalysed by L-iditol 2-dehydrogenase: BKP56_10670, BKP56_10675.
- D-Glucose 1-phosphate => UDP-glucose. UTP + D-Glucose 1-phosphate <=> Diphosphate + UDP-glucose (R00289, EC 2.7.7.9). Catalysed by UTP--glucose-1-phosphate uridylyltransferase: BKP56_05825.
- D-Mannonate <=> 2-Dehydro-3-deoxy-D-gluconate. D-Mannonate <=> 2-Dehydro-3-deoxy-D-gluconate + H2O (R05606, EC 4.2.1.8). Catalysed by mannonate dehydratase: BKP56_00400; mannonate dehydratase: BKP56_00865.
- L-Xylulose <=> L-Xylulose 1-phosphate. ATP + L-Xylulose <=> ADP + L-Xylulose 1-phosphate (R01902, EC 2.7.1.5). Catalysed by rhamnulokinase: BKP56_10845.
- L-Xylulose 1-phosphate <=> Glycerone phosphate + Glycolaldehyde (R01785, EC 4.1.2.19). Catalysed by rhamnulose-1-phosphate aldolase: BKP56_10835.
- 5-Dehydro-4-deoxy-D-glucuronate <=> (4S)-4,6-Dihydroxy-2,5-dioxohexanoate (R04383, EC 5.3.1.17). Catalysed by 4-deoxy-L-threo-5-hexosulose-uronate ketol-isomerase: BKP56_10895.
- 2-Dehydro-3-deoxy-D-gluconate <=> (4S)-4,6-Dihydroxy-2,5-dioxohexanoate. 2-Dehydro-3-deoxy-D-gluconate + NAD+ <=> (4S)-4,6-Dihydroxy-2,5-dioxohexanoate + NADH + H+ (R01542, EC 1.1.1.127). Catalysed by 2-dehydro-3-deoxy-D-gluconate 5-dehydrogenase: BKP56_10890.
- D-Ribulose 5-phosphate <=> D-Xylulose 5-phosphate (R01529, EC 5.1.3.1). Catalysed by ribulose-phosphate 3-epimerase: BKP56_08365, BKP56_10655.
- D-Ribulose 1-phosphate <=> Glycerone phosphate + Glycolaldehyde (R12696, EC 4.1.2.17). Catalysed by L-fuculose-phosphate aldolase: BKP56_01175.
